A KEGG organism pathway
Organism: Pandoraea apista (Prokaryotes > Bacteria > Betaproteobacteria > Pandoraea)
Genes are placed on KEGG's reference pathway by orthology. The organism may not use every step.

## Reactions
- Benzaldehyde => Benzoate. Benzaldehyde + NAD+ + H2O <=> Benzoate + NADH + H+ (R01419, EC 1.2.1.28). Catalysed by benzaldehyde dehydrogenase (NAD): SG18_10060.
- 3-Hydroxybenzaldehyde => 3-Hydroxybenzoate. 3-Hydroxybenzaldehyde + NAD+ + H2O <=> 3-Hydroxybenzoate + NADH + H+ (R07667, EC 1.2.1.28). Catalysed by benzaldehyde dehydrogenase (NAD): SG18_10060.
- 4-Hydroxybenzaldehyde => 4-Hydroxybenzoate. 4-Hydroxybenzaldehyde + NAD+ + H2O <=> 4-Hydroxybenzoate + NADH + H+ (R01293, EC 1.2.1.28). Catalysed by benzaldehyde dehydrogenase (NAD): SG18_10060.
- 3-Chloro-2-methyldienelactone => 3-Chloro-2-methylmaleylacetate. 3-Chloro-2-methyldienelactone + H2O <=> 3-Chloro-2-methylmaleylacetate (R09220, EC 3.1.1.45). Catalysed by carboxymethylenebutenolidase: SG18_23885.
- 2-Chloro-5-methyl-cis-dienelactone => 2-Chloro-5-methylmaleylacetate. 2-Chloro-5-methyl-cis-dienelactone + H2O <=> 2-Chloro-5-methylmaleylacetate (R09222, EC 3.1.1.45). Catalysed by carboxymethylenebutenolidase: SG18_23885.

The pathway described above: Toluene degradation - Pandoraea apista
KEGG pathway papi00623
Class: Metabolism > Xenobiotics biodegradation and metabolism
